EMBL GEMs Mannheimia haemolytica M42548: Oxidative Phosphorylation
Organism: Mannheimia haemolytica M42548
26 reactions and 25 genes.
The model file names no subsystems; reactions are grouped by the subsystem or pathway that their identifiers have in BiGG, VMH, KEGG or MetaCyc, so a group may be only a fragment of its pathway.

1. Calcium transport via ABC system (CA2abc), EC 3.6.3.8
   ATP [cytosol] + H2O [cytosol] + Calcium [extracellular space] → ADP [cytosol] + Calcium [cytosol] + H+ [cytosol] + Phosphate [cytosol]

2. Cytochrome oxidase bd (ubiquinol-8: 2 protons) (CYTBD)
   2 H+ [cytosol] + 0.5 O2 [cytosol] + Ubiquinol-8 [cytosol] → H2O [cytosol] + Ubiquinone-8 [cytosol] + 2 H+ [extracellular space]
   Genes: cydB and CKG22_RS04795

3. Cytochrome oxidase bd (ubiquinol-8: 2 protons) (periplasm) (CYTBDpp)
   2 H+ [cytosol] + 0.5 O2 [cytosol] + Ubiquinol-8 [cytosol] → H2O [cytosol] + Ubiquinone-8 [cytosol] + 2 H+ [periplasm]
   Genes: cydB and CKG22_RS04795

4. Formate dehydrogenase (quinone-8: 2 protons) (FDH2), EC 1.2.2.1
   Formate [cytosol] + 3 H+ [cytosol] + Ubiquinone-8 [cytosol] → CO2 [cytosol] + Ubiquinol-8 [cytosol] + 2 H+ [extracellular space]
   Genes: fdxH and CKG22_RS03855 and WP_006253732.1

5. Formate dehydrogenase (quinone-8) (periplasm) (FDH4pp)
   2 H+ [cytosol] + Ubiquinone-8 [cytosol] + Formate [periplasm] → Ubiquinol-8 [cytosol] + CO2 [periplasm] + H+ [periplasm]
   Genes: (fdxH and CKG22_RS03855 and WP_006253731.1) or (fdxH and CKG22_RS03855 and WP_006253732.1)

6. Formate dehydrogenase (quinone-8) (periplasm) (FDH4pp_1), EC 1.2.2.1
   2 H+ [cytosol] + Ubiquinone-8 [cytosol] + Formate [periplasm] → CO2 [cytosol] + Ubiquinol-8 [cytosol] + H+ [periplasm]
   Genes: fdxH and CKG22_RS03855 and WP_006253732.1

7. Fumarate reductase (FRD7)
   Fumarate + Ubiquinol-8 → Ubiquinone-8 + Succinate  (cytosol)
   Genes: frdA and frdC and frdD and CKG22_RS00735

8. D-lactate dehydrogenase (LDH_D2)
   D-Lactate + Ubiquinone-8 → Pyruvate + Ubiquinol-8  (cytosol)
   Genes: dld

9. L-Lactate dehydrogenase (ubiquinone) (L_LACD2), EC 1.1.2.3
   L-Lactate + Ubiquinone-8 → Pyruvate + Ubiquinol-8  (cytosol)
   Genes: lldD or (CKG22_RS12190 and CKG22_RS12185 and CKG22_RS12180)

10. NADH dehydrogenase (ubiquinone-8 ) (NADH5)
   H+ + NADH + Ubiquinone-8 → NAD+ + Ubiquinol-8  (cytosol)
   Genes: CKG22_RS10740

11. NADPH Quinone Reductase (Ubiquinone-8) (NADPHQR2)
   H+ + NADPH + Ubiquinone-8 → NADP+ + Ubiquinol-8  (cytosol)
   Genes: CKG22_RS01655

12. NAD transhydrogenase (NADTRHD), EC 1.6.1.3
   NAD+ + NADPH → NADH + NADP+  (cytosol)
   Genes: pntA and pntB

13. NAD(P) transhydrogenase (THD2), EC 1.6.1.1
   NADH [cytosol] + NADP+ [cytosol] + 2 H+ [extracellular space] → 2 H+ [cytosol] + NAD+ [cytosol] + NADPH [cytosol]
   Genes: pntA and pntB

14. NAD(P) transhydrogenase (periplasm) (THD2pp), EC 1.6.1.1
   NADH [cytosol] + NADP+ [cytosol] + 2 H+ [periplasm] → 2 H+ [cytosol] + NAD+ [cytosol] + NADPH [cytosol]
   Genes: pntA and pntB

15. Thioredoxin reductase (NADPH) (TRDR), EC 1.8.1.9
   H+ + NADPH + Oxidized thioredoxin → NADP+ + Reduced thioredoxin  (cytosol)
   Genes: trxB or CKG22_RS03525 or (trxB and trxA)

16. Cytochrome oxidase bd (menaquinol-8: 2 protons) (periplasm) (CYTBD2pp)
   2 H+ [cytosol] + Menaquinol 8 [cytosol] + 0.5 O2 [cytosol] → H2O [cytosol] + Menaquinone 8 [cytosol] + 2 H+ [periplasm]
   Genes: cydB and CKG22_RS04795

17. Formate Dehydrogenase (menaquinone-8: 2 protons) (FDH3), EC 1.2.2.1
   Formate [cytosol] + 3 H+ [cytosol] + Menaquinone 8 [cytosol] → CO2 [cytosol] + Menaquinol 8 [cytosol] + 2 H+ [extracellular space]
   Genes: fdxH and CKG22_RS03855 and WP_006253732.1

18. Dimethyl sulfoxide reductase (Menaquinol 8) (DMSOR1e)
   Menaquinol 8 [cytosol] + Dimethyl sulfoxide [extracellular space] → Menaquinone 8 [cytosol] + Dimethyl sulfide [extracellular space] + H2O [extracellular space]
   Genes: CKG22_RS07200 and torA

19. Formate Dehydrogenase (menaquinone-8) (periplasm) (FDH5pp)
   2 H+ [cytosol] + Menaquinone 8 [cytosol] + Formate [periplasm] → Menaquinol 8 [cytosol] + CO2 [periplasm] + H+ [periplasm]
   Genes: (fdxH and CKG22_RS03855 and WP_006253731.1) or (fdxH and CKG22_RS03855 and WP_006253732.1)

20. Trimethylamine N-oxide reductase (menaquinol 8) (TMAOR1e)
   Menaquinol 8 [cytosol] + H+ [extracellular space] + Trimethylamine N-oxide [extracellular space] → Menaquinone 8 [cytosol] + H2O [extracellular space] + Trimethylamine [extracellular space]
   Genes: (CKG22_RS07200 and torA) or (torA and torC)

21. Formate Dehydrogenase (menaquinone-8) (periplasm) (FDH5pp_1), EC 1.2.2.1
   2 H+ [cytosol] + Menaquinone 8 [cytosol] + Formate [periplasm] → CO2 [cytosol] + Menaquinol 8 [cytosol] + H+ [periplasm]
   Genes: fdxH and CKG22_RS03855 and WP_006253732.1

22. L-Lactate dehydrogenase (menaquinone) (L_LACD3), EC 1.1.2.3
   L-Lactate + Menaquinone 8 → Menaquinol 8 + Pyruvate  (cytosol)
   Genes: lldD or (CKG22_RS12190 and CKG22_RS12185 and CKG22_RS12180)

23. NADH dehydrogenase (menaquinone-8 & 0 protons) (NADH10)
   H+ + Menaquinone 8 + NADH → Menaquinol 8 + NAD+  (cytosol)
   Genes: CKG22_RS10740

24. Dimethyl sulfoxide reductase (Demethylmenaquinol 8) (DMSOR2e)
   2-Demethylmenaquinol 8 [cytosol] + Dimethyl sulfoxide [extracellular space] → 2-Demethylmenaquinone 8 [cytosol] + Dimethyl sulfide [extracellular space] + H2O [extracellular space]
   Genes: CKG22_RS07200 and torA

25. NADH dehydrogenase (demethylmenaquinone-8 & 0 protons) (NADH9)
   2-Demethylmenaquinone 8 + H+ + NADH → 2-Demethylmenaquinol 8 + NAD+  (cytosol)
   Genes: CKG22_RS10740

26. Trimethylamine N-oxide reductase (demethylmenaquinol 8) (TMAOR2e)
   2-Demethylmenaquinol 8 [cytosol] + H+ [extracellular space] + Trimethylamine N-oxide [extracellular space] → 2-Demethylmenaquinone 8 [cytosol] + H2O [extracellular space] + Trimethylamine [extracellular space]
   Genes: (CKG22_RS07200 and torA) or (torA and torC)

Genes: cydB, CKG22_RS04795, CKG22_RS07200, torA, fdxH, CKG22_RS03855, WP_006253732.1, WP_006253731.1, frdA, frdC, frdD, CKG22_RS00735, dld, lldD, CKG22_RS12190, CKG22_RS12185, CKG22_RS12180, CKG22_RS10740, CKG22_RS01655, pntA, pntB, torC, trxB, CKG22_RS03525, trxA